MapMan bin: development > unspecified;protein > synthesis
Species: Chlamydomonas reinhardtii
Database: MapMan bin assignment (MapMan 3, JGI v5.5)
Parent bin: development > unspecified;protein
Child terms with annotated genes: development > unspecified;protein > synthesis > ribosome biogenesis (4)

development > unspecified;protein > synthesis > ribosome biogenesis (4):
- CHLRE_03g196850v5 (uncharacterized protein)
- CHLRE_07g344050v5 (uncharacterized protein)
- CHLRE_10g417950v5 (uncharacterized protein)
- CHLRE_10g438700v5 (uncharacterized protein)
